Organism: Planifilum fimeticola. Proteins placed by automatic annotation (unreviewed entries).

Sub-pathway: UMP from uracil
Step 1 of 1: uracil phosphoribosyltransferase (EC 2.4.2.9). Genes: upp (CLV97_10341, A0A2T0LHX6)
  UMP + diphosphate = 5-phospho-alpha-D-ribose 1-diphosphate + uracil [RHEA:13017]

Sub-pathway: UMP from uridine
Step 1 of 1: uridine/cytidine kinase (EC 2.7.1.48). Genes: udk (CLV97_13912, A0A2T0LAA2)
  cytidine + ATP = CMP + ADP + H(+) [RHEA:24674]
  uridine + ATP = UMP + ADP + H(+) [RHEA:16825]

Pathway: UMP biosynthesis via salvage pathway (pyrimidine metabolism) in Planifilum fimeticola.
